# Polycomb repressive complex - Argopecten irradians (bay scallop)
KEGG pathway airr03083
Organism: Argopecten irradians (bay scallop) (Eukaryotes > Animals > other Protostomes > Mollusks)
Genes are placed on KEGG's reference pathway by orthology. The organism may not use every step.
Class: Genetic Information Processing > Chromosome

Genes
138310246: LOW QUALITY PROTEIN: histone-lysine N-methyltransferase EZH2-like [K11430; EC 2.1.1.356]
138306605: polycomb protein EED-like [K11462]
138323141: polycomb protein SUZ12-like [K11463]
138336833: histone-binding protein RBBP4 [K10752]
138321861: metal-response element-binding transcription factor 2-like isoform X1 [K11485]
138323969: zinc finger protein aebp2-like isoform X1 [K17452]
138304898: ubiquitin carboxyl-terminal hydrolase BAP1-like isoform X1 [K08588; EC 3.4.19.12]
138327733: UDP-N-acetylglucosamine--peptide N-acetylglucosaminyltransferase 110 kDa subunit-like isoform X1 [K09667; EC 2.4.1.255]
138327734: UDP-N-acetylglucosamine--peptide N-acetylglucosaminyltransferase 110 kDa subunit-like isoform X1 [K09667; EC 2.4.1.255]
138336612: host cell factor 1-like [K14966]
138318526: transcriptional repressor protein YY1-like [K09201]
138320943: methyl-CpG-binding domain protein 5-like [K23219]
138323694: forkhead box protein K2-like [K09404]
138324044: E3 ubiquitin-protein ligase RING2-like [K10695; EC 2.3.2.27]
138314286: polycomb group protein Psc-like [K11459]
138314287: polycomb complex protein BMI-1-like [K11459]
138314289: polycomb complex protein BMI-1-B-like [K11459]
138323455: chromobox protein homolog 7-like [K11454]
138325012: polycomb protein SCMH1-like [K11461]
138323243: ubiquitin-conjugating enzyme E2 D1-like [K06689; EC 2.3.2.23]
138323426: ubiquitin-conjugating enzyme E2-17 kDa isoform X1 [K06689; EC 2.3.2.23]
138323927: uncharacterized protein isoform X1 [K06689; EC 2.3.2.23]
138323928: uncharacterized protein isoform X1 [K06689; EC 2.3.2.23]
138323929: ubiquitin-conjugating enzyme E2 D4-like [K06689; EC 2.3.2.23]
138323930: LOW QUALITY PROTEIN: ubiquitin-conjugating enzyme E2 D4-like [K06689; EC 2.3.2.23]
138323931: ubiquitin-conjugating enzyme E2-17 kDa-like isoform X1 [K06689; EC 2.3.2.23]
138324097: ubiquitin-conjugating enzyme E2 D2-like [K06689; EC 2.3.2.23]
138328915: ubiquitin carboxyl-terminal hydrolase 16-like [K11844; EC 3.4.19.12]
138329800: ubiquitin carboxyl-terminal hydrolase 16-like isoform X1 [K11844; EC 3.4.19.12]
138336536: RING1 and YY1-binding protein-like [K11468]
138335033: polycomb group RING finger protein 1-like [K11487]
138331228: lysine-specific demethylase 2B-like isoform X1 [K10276; EC 1.14.11.27]
138329311: S-phase kinase-associated protein 1 [K03094]
138323825: ubiquitin carboxyl-terminal hydrolase 7-like isoform X1 [K11838; EC 3.4.19.12]
138335030: polycomb group RING finger protein 3-like [K11488]
138321444: casein kinase II subunit beta [K03115]
138329636: DDB1- and CUL4-associated factor 7 isoform X1 [K11805]
138314690: testis-expressed protein 10 homolog [K14827]
138327611: CREB-binding protein-like isoform X1 [K04498; EC 2.3.1.48]
138335632: polycomb group RING finger protein 3-like [K11470]
138308267: transcription factor Dp-1-like [K04683]
138318097: protein max-like isoform X1 [K04453]
138325039: lethal(3)malignant brain tumor-like protein 3 isoform X1 [K24387]
138334067: chromobox protein homolog 1-like [K11586]
138320849: WD repeat-containing protein 5 [K14963]
138325672: probable histone deacetylase 1-B [K06067; EC 3.5.1.98]
